Organism: Fusarium kuroshium. Proteins placed by automatic annotation (unreviewed entries).

Sub-pathway: glycerone phosphate from glycerol (oxidative route)
Step 2 of 2: glycerone kinase (EC 2.7.1.29); triokinase (EC 2.7.1.28). Genes: CDV36_015249 (A0A3M2RB30), CDV36_014804 (A0A3M2RED8), CDV36_010662 (A0A3M2RWQ7), CDV36_004598 (A0A3M2SF40), CDV36_001737 (A0A3M2SM40), CDV36_000521 (A0A3M2SRC5)
  dihydroxyacetone + ATP = dihydroxyacetone phosphate + ADP + H(+) [RHEA:15773]
  D-glyceraldehyde + ATP = D-glyceraldehyde 3-phosphate + ADP + H(+) [RHEA:13941]

Pathway: glycerol fermentation (polyol metabolism) in Fusarium kuroshium.
